Organism: Salegentibacter mishustinae. Proteins placed by automatic annotation (unreviewed entries).

Sub-pathway: protein N(6)-(lipoyl)lysine from octanoyl-[acyl-carrier-protein]
Step 1 of 2: lipoyl(octanoyl) transferase (EC 2.3.1.181). Genes: lipB (APR42_09850, A0A0Q9ZII4)
  octanoyl-[ACP] + L-lysyl-[protein] = N(6)-octanoyl-L-lysyl-[protein] + holo-[ACP] + H(+) [RHEA:17665]
Step 2 of 2: lipoyl synthase (EC 2.8.1.8). Genes: lipA (APR42_00630, A0A0Q9ZJY3)
  [[Fe-S] cluster scaffold protein carrying a second [4Fe-4S](2+) cluster] + N(6)-octanoyl-L-lysyl-[protein] + 2 oxidized [2Fe-2S]-[ferredoxin] + 2 S-adenosyl-L-methionine + 4 H(+) = [[Fe-S] cluster scaffold protein] + N(6)-[(R)-dihydrolipoyl]-L-lysyl-[protein] + 4 Fe(3+) + 2 hydrogen sulfide + 2 5'-deoxyadenosine + 2 L-methionine + 2 reduced [2Fe-2S]-[ferredoxin] [RHEA:16585]

Pathway: protein lipoylation via endogenous pathway (protein modification) in Salegentibacter mishustinae.
